Organism: Gallus gallus

Inferred computationally, by protein orthology, from the curated human pathway; names of forms and residue numbers follow that pathway's proteins.

Steps:

Step 1. Ac-PTGS2 dimer oxidises DHA to 17(R)-Hp-DHA
Inputs: DHA + O2
Outputs: 17(R)-Hp-DHA
Compartment: cytosol
Catalyst: Ac-PTGS2 dimer [endoplasmic reticulum membrane], oxidoreductase activity, acting on single donors with incorporation of molecular oxygen (active unit: O-acetyl-L-serine-PTGS2) (EC 1.13)
Where:
  DHA = (4Z,7Z,10Z,13Z,16Z,19Z)-docosahexaenoate
  17(R)-Hp-DHA = (4Z,7Z,10Z,13Z,15E,17R,19Z)-17-hydroperoxydocosahexaenoic acid
  Ac-PTGS2 dimer = complex of PTGS2, heme b, O-acetyl-L-serine-PTGS2
  O-acetyl-L-serine-PTGS2: with O-acetyl-L-serine at 516
Evidence (PubMed): 23786234, 26859324, 17244615, 25139562, 12391014
Follows, from another pathway: ASA- acetylates PTGS2
Leads on, in another pathway, to: GPX4-2 reduces 17(R)-Hp-DHA to 17(R)-HDHA

Members (sub-pathways included) (12): ALOX5, CYP2C18, CYP2C18L, CYP2C23b, CYP2D6, CYP3A5, EPHX2, GPX4, HPGD, LTA4H, LTC4S, PTGS2

Pathway: Biosynthesis of DHA-derived SPMs
Reactome R-GGA-9018677; GO: long-chain fatty acid biosynthetic process (GO:0042759)

Parent pathway: Biosynthesis of specialized proresolving mediators (SPMs)
Sub-pathways:
- Biosynthesis of D-series resolvins
- Biosynthesis of maresins
- Biosynthesis of aspirin-triggered D-series resolvins
- Biosynthesis of protectins
- Biosynthesis of DHA-derived sulfido conjugates

Evidence (PubMed): 25359497, 19050288, 21766791, 12391014, 28694914